MapMan bin: Protein biosynthesis > organelle machinery > mitochondrial ribosome > mitochondrial ribosome-associated proteins > regulatory protein (PNM1)
Species: Coffea canephora
Database: MapMan bin assignment (PLAZA 5.0)
Identifier: 17.7.1.3.1
Parent bin: Protein biosynthesis > organelle machinery > mitochondrial ribosome > mitochondrial ribosome-associated proteins

Genes assigned to this bin (1):
- Cc11_g04710
